A KEGG organism pathway
Organism: Clostridium carboxidivorans (Prokaryotes > Bacteria > Clostridia > Clostridium)
The steps and any description are KEGG's general ones. This genome's genes are matched to them by orthology.

## Genes
  Ccar_19725: preprotein translocase subunit SecY [K03076]
  Ccar_19895: preprotein translocase subunit SecE [K03073]
  Ccar_22230: preprotein translocase subunit SecG [K03075]
  Ccar_17075: preprotein translocase subunit SecD [K03072]
  Ccar_17070: preprotein translocase subunit SecF [K03074]
  Ccar_17095: preprotein translocase subunit YajC [K03210]
  Ccar_15545: membrane protein [K03217]
  Ccar_20715: protein translocase component YidC [K03217]
  secA (Ccar_21855): preprotein translocase subunit SecA [K03070; EC 7.4.2.8]
  Ccar_00750: signal recognition particle [K03106; EC 3.6.5.4]
  Ccar_00740: cell division protein FtsY [K03110]
  Ccar_11230: arsenic ABC transporter ATPase [K01551; EC 7.3.2.7, 7.3.-.-]
  Ccar_14365: primosome subunit DnaD [K03116]
  Ccar_14370: primosome subunit DnaD [K03116]
  Ccar_14360: preprotein translocase subunit TatC [K03118]
  Ccar_00780: signal peptidase I [K03100; EC 3.4.21.89]
  Ccar_14885: signal peptidase I [K03100; EC 3.4.21.89]
  Ccar_25455: hypothetical protein [K03101; EC 3.4.23.36]

This pathway is Protein export - Clostridium carboxidivorans.
KEGG pathway cck03060
Class: Genetic Information Processing > Folding, sorting and degradation
